# Thiamine metabolism - Anneissia japonica (feather star)
KEGG pathway ajc00730
Organism: Anneissia japonica (feather star) (Eukaryotes > Animals > other Deuterostomes > Echinoderms)
Derived from the reference map by orthology, which does not show that the pathway is active here.
Class: Metabolism > Metabolism of cofactors and vitamins

Reactions
  Thiamin monophosphate => Thiamine. Thiamin monophosphate + H2O <=> Thiamine + Orthophosphate (R02135, EC 3.1.3.1, 3.1.3.2). Catalysed by alkaline phosphatase: 117107160, 117107545; low molecular weight phosphotyrosine protein phosphatase: 117101635, 117101636.
  Thiamine => Thiamin diphosphate. ATP + Thiamine <=> AMP + Thiamin diphosphate (R00619, EC 2.7.6.2). Catalysed by thiamine pyrophosphokinase: 117115163.
  Thiamin diphosphate => Thiamin triphosphate. Thiamin diphosphate + ADP <=> Thiamin triphosphate + AMP (R11319, EC 2.7.4.3). Catalysed by adenylate kinase: 117113099, 117102840, 117106853.
  [Enzyme]-cysteine + L-Cysteine => [Enzyme]-S-sulfanylcysteine. [Enzyme]-cysteine + L-Cysteine <=> [Enzyme]-S-sulfanylcysteine + L-Alanine (R07460, EC 2.8.1.7). Catalysed by cysteine desulfurase: 117113692.
